Organism: Physcomitrium patens
Source: MapMan bin assignment (PLAZA 5.0)

Genes assigned to this bin (1):
- LOC112289533 (uncharacterized LOC112289533)

MapMan bin: Protein biosynthesis > translation initiation > Pre-Initiation Complex (PIC) module > eIF2 Met-tRNA binding factor activity > eIF2-GDP recycling complex (eIF2B) > component eIF2B-epsilon
Identifier: 17.4.1.2.3.5
Parent bin: Protein biosynthesis > translation initiation > Pre-Initiation Complex (PIC) module > eIF2 Met-tRNA binding factor activity > eIF2-GDP recycling complex (eIF2B)
